# Biosynthesis of unsaturated fatty acids - Thamnophis sirtalis (common garter snake)
KEGG pathway tsr01040
Organism: Thamnophis sirtalis (common garter snake) (Eukaryotes > Animals > Reptiles > Squamata)
Genes are placed on KEGG's reference pathway by orthology. The organism may not use every step.
Only part of this genome's gene assignments is listed here.
Class: Metabolism > Lipid metabolism

## beta-Oxidation, peroxisome, VLCFA (module M00861, complete in this genome)
(1) (6Z,9Z,12Z,15Z,18Z,21Z)-Tetracosahexaenoyl-CoA => (2E,6Z,9Z,12Z,15Z,18Z,21Z)-Tetracosaheptaenoyl-CoA. (6Z,9Z,12Z,15Z,18Z,21Z)-Tetracosahexaenoyl-CoA + Oxygen <=> (2E,6Z,9Z,12Z,15Z,18Z,21Z)-Tetracosaheptaenoyl-CoA + Hydrogen peroxide (R07934, EC 1.3.3.6). Catalysed by acyl-CoA oxidase: ACOX3 (106541917), ACOX1 (106552226).
(2) (2E,6Z,9Z,12Z,15Z,18Z,21Z)-Tetracosaheptaenoyl-CoA => (3R,6Z,9Z,12Z,15Z,18Z,21Z)-3-Hydroxytetracosahexaenoyl-CoA. (3R,6Z,9Z,12Z,15Z,18Z,21Z)-3-Hydroxytetracosahexaenoyl-CoA <=> (2E,6Z,9Z,12Z,15Z,18Z,21Z)-Tetracosaheptaenoyl-CoA + H2O (R07935, EC 4.2.1.119). Catalysed by (3R)-3-hydroxyacyl-CoA dehydrogenase / 3a,7a,12a-trihydroxy-5b-cholest-24-enoyl-CoA hydratase / enoyl-CoA hydratase 2: HSD17B4 (106543382).
(3) (3R,6Z,9Z,12Z,15Z,18Z,21Z)-3-Hydroxytetracosahexaenoyl-CoA => (6Z,9Z,12Z,15Z,18Z,21Z)-3-Oxotetracosahexaenoyl-CoA. (3R,6Z,9Z,12Z,15Z,18Z,21Z)-3-Hydroxytetracosahexaenoyl-CoA + NAD+ <=> (6Z,9Z,12Z,15Z,18Z,21Z)-3-Oxotetracosahexaenoyl-CoA + NADH + H+ (R07936, EC 1.1.1.-). Catalysed by (3R)-3-hydroxyacyl-CoA dehydrogenase / 3a,7a,12a-trihydroxy-5b-cholest-24-enoyl-CoA hydratase / enoyl-CoA hydratase 2: HSD17B4.
(4) (6Z,9Z,12Z,15Z,18Z,21Z)-3-Oxotetracosahexaenoyl-CoA => (4Z,7Z,10Z,13Z,16Z,19Z)-Docosahexaenoyl-CoA. (4Z,7Z,10Z,13Z,16Z,19Z)-Docosahexaenoyl-CoA + Acetyl-CoA <=> CoA + (6Z,9Z,12Z,15Z,18Z,21Z)-3-Oxotetracosahexaenoyl-CoA (R07937, EC 2.3.1.16, 2.3.1.176). Catalysed by acetyl-CoA acyltransferase 1: ACAA1 (106554068); sterol carrier protein 2: SCP2 (106546053).
(5) New starting compound: (6Z,9Z,12Z,15Z,18Z)-Tetracosapentaenoyl-CoA => (2E,6Z,9Z,12Z,15Z,18Z)-Tetracosahexaenoyl-CoA. (6Z,9Z,12Z,15Z,18Z)-Tetracosapentaenoyl-CoA + Oxygen <=> (2E,6Z,9Z,12Z,15Z,18Z)-Tetracosahexaenoyl-CoA + Hydrogen peroxide (R07950, EC 1.3.3.6). Catalysed by acyl-CoA oxidase: ACOX3, ACOX1.
(6) (2E,6Z,9Z,12Z,15Z,18Z)-Tetracosahexaenoyl-CoA => (3R,6Z,9Z,12Z,15Z,18Z)-3-Hydroxytetracosapentaenoyl-CoA. (3R,6Z,9Z,12Z,15Z,18Z)-3-Hydroxytetracosapentaenoyl-CoA <=> (2E,6Z,9Z,12Z,15Z,18Z)-Tetracosahexaenoyl-CoA + H2O (R07951, EC 4.2.1.119). Catalysed by (3R)-3-hydroxyacyl-CoA dehydrogenase / 3a,7a,12a-trihydroxy-5b-cholest-24-enoyl-CoA hydratase / enoyl-CoA hydratase 2: HSD17B4.
(7) (3R,6Z,9Z,12Z,15Z,18Z)-3-Hydroxytetracosapentaenoyl-CoA => (6Z,9Z,12Z,15Z,18Z)-3-Oxotetracosapentaenoyl-CoA. (3R,6Z,9Z,12Z,15Z,18Z)-3-Hydroxytetracosapentaenoyl-CoA + NAD+ <=> (6Z,9Z,12Z,15Z,18Z)-3-Oxotetracosapentaenoyl-CoA + NADH + H+ (R07952, EC 1.1.1.-). Catalysed by (3R)-3-hydroxyacyl-CoA dehydrogenase / 3a,7a,12a-trihydroxy-5b-cholest-24-enoyl-CoA hydratase / enoyl-CoA hydratase 2: HSD17B4.
(8) (6Z,9Z,12Z,15Z,18Z)-3-Oxotetracosapentaenoyl-CoA => (4Z,7Z,10Z,13Z,16Z)-Docosapentaenoyl-CoA. (4Z,7Z,10Z,13Z,16Z)-Docosapentaenoyl-CoA + Acetyl-CoA <=> CoA + (6Z,9Z,12Z,15Z,18Z)-3-Oxotetracosapentaenoyl-CoA (R07953, EC 2.3.1.16, 2.3.1.176). Catalysed by acetyl-CoA acyltransferase 1: ACAA1; sterol carrier protein 2: SCP2.

## Further reactions
* (4Z,7Z,10Z,13Z,16Z,19Z)-Docosahexaenoyl-CoA => (4Z,7Z,10Z,13Z,16Z,19Z)-Docosahexaenoic acid. (4Z,7Z,10Z,13Z,16Z,19Z)-Docosahexaenoyl-CoA + H2O <=> CoA + (4Z,7Z,10Z,13Z,16Z,19Z)-Docosahexaenoic acid (R08180, EC 3.1.2.2). Catalysed by acyl-coenzyme A thioesterase 1/2/4: 106541789.
* Palmitoyl-CoA => Hexadecanoic acid. Palmitoyl-CoA + H2O <=> CoA + Hexadecanoic acid (R01274, EC 3.1.2.2). Catalysed by acyl-coenzyme A thioesterase 1/2/4: 106541789; acyl-coenzyme A thioesterase 7: ACOT7 (106549354).
* Palmitoyl-CoA => 3-Oxostearoyl-CoA + CO2 + CoA. Malonyl-CoA + Palmitoyl-CoA <=> 3-Oxostearoyl-CoA + CoA + CO2 (R07758, EC 2.3.1.199). Catalysed by elongation of very long chain fatty acids protein 6: ELOVL6 (106555129).
* 3-Oxostearoyl-CoA + NADPH + H+ => NADP+ + 3-Hydroxyoctadecanoyl-CoA. 3-Oxostearoyl-CoA + NADPH + H+ <=> 3-Hydroxyoctadecanoyl-CoA + NADP+ (R07759, EC 1.1.1.330). Catalysed by 17beta-estradiol 17-dehydrogenase / very-long-chain 3-oxoacyl-CoA reductase: HSD17B12 (106550332).
* 3-Hydroxyoctadecanoyl-CoA => (2E)-Octadecenoyl-CoA. 3-Hydroxyoctadecanoyl-CoA <=> (2E)-Octadecenoyl-CoA + H2O (R07760, EC 4.2.1.134). Catalysed by very-long-chain (3R)-3-hydroxyacyl-CoA dehydratase: HACD4 (106542103), HACD1 (106543610), HACD3 (106547910), HACD2 (106553088).
* NADPH + H+ + (2E)-Octadecenoyl-CoA => Stearoyl-CoA. (2E)-Octadecenoyl-CoA + NADPH + H+ <=> Stearoyl-CoA + NADP+ (R07761, EC 1.3.1.93). Catalysed by very-long-chain enoyl-CoA reductase: TECR (106543114).
* Stearoyl-CoA => Oleoyl-CoA. Stearoyl-CoA + 2 Ferrocytochrome b5 + Oxygen + 2 H+ <=> Oleoyl-CoA + 2 Ferricytochrome b5 + 2 H2O (R02222, EC 1.14.19.1). Catalysed by stearoyl-CoA desaturase (Delta-9 desaturase): SCD5 (106547652), SCD (106551039).
* Oleoyl-CoA => (9Z)-Octadecenoic acid. Oleoyl-CoA + H2O <=> CoA + (9Z)-Octadecenoic acid (R08176, EC 3.1.2.2). Catalysed by acyl-coenzyme A thioesterase 1/2/4: 106541789; acyl-coenzyme A thioesterase 7: ACOT7.
* Linoleoyl-CoA => gamma-Linolenoyl-CoA. Linoleoyl-CoA + 2 Ferrocytochrome b5 + Oxygen + 2 H+ <=> gamma-Linolenoyl-CoA + 2 Ferricytochrome b5 + 2 H2O (R03814, EC 1.14.19.3). Catalysed by acyl-CoA 6-desaturase (Delta-6 desaturase): FADS2 (106538426).
* gamma-Linolenoyl-CoA => (6Z,9Z,12Z)-Octadecatrienoic acid. gamma-Linolenoyl-CoA + H2O <=> CoA + (6Z,9Z,12Z)-Octadecatrienoic acid (R08181, EC 3.1.2.2). Catalysed by acyl-coenzyme A thioesterase 1/2/4: 106541789; acyl-coenzyme A thioesterase 7: ACOT7.
* Linoleoyl-CoA => Linoleate. Linoleoyl-CoA + H2O <=> CoA + Linoleate (R08177, EC 3.1.2.2). Catalysed by acyl-coenzyme A thioesterase 1/2/4: 106541789; acyl-coenzyme A thioesterase 7: ACOT7.
* (9Z,12Z,15Z)-Octadecatrienoyl-CoA => (6Z,9Z,12Z,15Z)-Octadecatetraenoyl-CoA. (9Z,12Z,15Z)-Octadecatrienoyl-CoA + 2 Ferrocytochrome b5 + Oxygen + 2 H+ <=> (6Z,9Z,12Z,15Z)-Octadecatetraenoyl-CoA + 2 Ferricytochrome b5 + 2 H2O (R07933, EC 1.14.19.3). Catalysed by acyl-CoA 6-desaturase (Delta-6 desaturase): FADS2.
* (9Z,12Z,15Z)-Octadecatrienoyl-CoA => (9Z,12Z,15Z)-Octadecatrienoic acid. (9Z,12Z,15Z)-Octadecatrienoyl-CoA + H2O <=> CoA + (9Z,12Z,15Z)-Octadecatrienoic acid (R08178, EC 3.1.2.2). Catalysed by acyl-coenzyme A thioesterase 1/2/4: 106541789; acyl-coenzyme A thioesterase 7: ACOT7.
* Oleoyl-CoA => (6Z,9Z)-Octadecadienoyl-CoA. Oleoyl-CoA + 2 Ferrocytochrome b5 + Oxygen + 2 H+ <=> (6Z,9Z)-Octadecadienoyl-CoA + 2 Ferricytochrome b5 + 2 H2O (R12167, EC 1.14.19.3). Catalysed by acyl-CoA 6-desaturase (Delta-6 desaturase): FADS2.
* Stearoyl-CoA => Octadecanoic acid. Stearoyl-CoA + H2O <=> CoA + Octadecanoic acid (R08174, EC 3.1.2.2). Catalysed by acyl-coenzyme A thioesterase 1/2/4: 106541789; acyl-coenzyme A thioesterase 7: ACOT7.
* Eicosanoyl-CoA => Icosanoic acid. Eicosanoyl-CoA + H2O <=> CoA + Icosanoic acid (R08175, EC 3.1.2.2). Catalysed by acyl-coenzyme A thioesterase 1/2/4: 106541789.
* (9Z,12Z,15Z,18Z,21Z)-Tetracosapentaenoyl-CoA => (6Z,9Z,12Z,15Z,18Z,21Z)-Tetracosahexaenoyl-CoA. (9Z,12Z,15Z,18Z,21Z)-Tetracosapentaenoyl-CoA + 2 Ferrocytochrome b5 + Oxygen + 2 H+ <=> (6Z,9Z,12Z,15Z,18Z,21Z)-Tetracosahexaenoyl-CoA + 2 Ferricytochrome b5 + 2 H2O (R11110, EC 1.14.19.3). Catalysed by acyl-CoA 6-desaturase (Delta-6 desaturase): FADS2.
* (9Z,12Z,15Z,18Z)-Tetracosatetraenoyl-CoA => (6Z,9Z,12Z,15Z,18Z)-Tetracosapentaenoyl-CoA. (9Z,12Z,15Z,18Z)-Tetracosatetraenoyl-CoA + 2 Ferrocytochrome b5 + Oxygen + 2 H+ <=> (6Z,9Z,12Z,15Z,18Z)-Tetracosapentaenoyl-CoA + 2 Ferricytochrome b5 + 2 H2O (R11111, EC 1.14.19.3). Catalysed by acyl-CoA 6-desaturase (Delta-6 desaturase): FADS2.
* Icosenoyl-CoA => (8Z,11Z)-Icosadienoyl-CoA. Icosenoyl-CoA + 2 Ferrocytochrome b5 + Oxygen + 2 H+ <=> (8Z,11Z)-Icosadienoyl-CoA + 2 Ferricytochrome b5 + 2 H2O (R12168, EC 1.14.19.3). Catalysed by acyl-CoA 6-desaturase (Delta-6 desaturase): FADS2.
* (11Z,14Z,17Z)-Icosatrienoyl-CoA => (8Z,11Z,14Z,17Z)-Icosatetraenoyl-CoA. (11Z,14Z,17Z)-Icosatrienoyl-CoA + 2 Ferrocytochrome b5 + Oxygen + 2 H+ <=> (8Z,11Z,14Z,17Z)-Icosatetraenoyl-CoA + 2 Ferricytochrome b5 + 2 H2O (R12170, EC 1.14.19.3). Catalysed by acyl-CoA 6-desaturase (Delta-6 desaturase): FADS2.
* (5Z,8Z,11Z,14Z,17Z)-Icosapentaenoyl-CoA => (5Z,8Z,11Z,14Z,17Z)-Icosapentaenoic acid. (5Z,8Z,11Z,14Z,17Z)-Icosapentaenoyl-CoA + H2O <=> CoA + (5Z,8Z,11Z,14Z,17Z)-Icosapentaenoic acid (R08179, EC 3.1.2.2). Catalysed by acyl-coenzyme A thioesterase 1/2/4: 106541789.
* (11Z,14Z)-Icosadienoyl-CoA => 8,11,14-Eicosatrienoyl-CoA. (11Z,14Z)-Icosadienoyl-CoA + 2 Ferrocytochrome b5 + Oxygen + 2 H+ <=> 8,11,14-Eicosatrienoyl-CoA + 2 Ferricytochrome b5 + 2 H2O (R12171, EC 1.14.19.3). Catalysed by acyl-CoA 6-desaturase (Delta-6 desaturase): FADS2.
* 8,11,14-Eicosatrienoyl-CoA => Dihomo-gamma-linolenate. 8,11,14-Eicosatrienoyl-CoA + H2O <=> CoA + Dihomo-gamma-linolenate (R08182, EC 3.1.2.2). Catalysed by acyl-coenzyme A thioesterase 1/2/4: 106541789.
* Arachidonyl-CoA => Arachidonate. Arachidonyl-CoA + H2O <=> CoA + Arachidonate (R08183, EC 3.1.2.2). Catalysed by acyl-coenzyme A thioesterase 1/2/4: 106541789.
* Palmitoyl-CoA => Sapienoyl-CoA. Palmitoyl-CoA + 2 Ferrocytochrome b5 + Oxygen + 2 H+ <=> Sapienoyl-CoA + 2 Ferricytochrome b5 + 2 H2O (R12172, EC 1.14.19.3). Catalysed by acyl-CoA 6-desaturase (Delta-6 desaturase): FADS2.
* Palmitoyl-CoA => Palmitoleoyl-CoA. Palmitoyl-CoA + 2 Ferrocytochrome b5 + Oxygen + 2 H+ <=> Palmitoleoyl-CoA + 2 Ferricytochrome b5 + 2 H2O (R12173, EC 1.14.19.1). Catalysed by stearoyl-CoA desaturase (Delta-9 desaturase): SCD5, SCD.

## Other genes on the map
* BAAT (106538123): bile acid-CoA:amino acid N-acyltransferase isoform X1 [K00659; EC 2.3.1.65, 3.1.2.27, 3.1.2.2]
* ELOVL5 (106551605): elongation of very long chain fatty acids protein 5 [K10244; EC 2.3.1.199]
* ELOVL1 (106538823): elongation of very long chain fatty acids protein 1 [K10247; EC 2.3.1.199]
* ELOVL4 (106545390): elongation of very long chain fatty acids protein 4 [K10249; EC 2.3.1.199]
* ELOVL7 (106539164): elongation of very long chain fatty acids protein 7 [K10250; EC 2.3.1.199]

## Modules complete in this genome
* Fatty acid elongation in endoplasmic reticulum (M00415)
* beta-Oxidation, peroxisome, VLCFA (M00861)
